XMP biosynthesis via de novo pathway in Actinomadura soli

Class: Purine metabolism. Proteins placed by automatic annotation (unreviewed entries).

Sub-pathway: XMP from IMP
Step 1 of 1: IMP dehydrogenase (EC 1.1.1.205). Genes: guaB (ETD83_34350, A0A5C4J1T4)
  IMP + NAD(+) + H2O = XMP + NADH + H(+) [RHEA:11708]
